A KEGG organism pathway
Organism: Siccibacter colletis (Prokaryotes > Bacteria > Enterobacteria > Siccibacter)
Projected from a reference pathway through KEGG orthologs, so not all of it need apply to this organism.

Reaction sequence 1:
1. Pyruvate => (S)-2-Acetolactate. (S)-2-Acetolactate + CO2 <=> 2 Pyruvate (R00226, EC 2.2.1.6). Catalysed by acetolactate synthase I/II/III large subunit: ilvI (KFZ77_03445), KFZ77_19140; acetolactate synthase I/III small subunit: ilvN (KFZ77_03450); acetolactate synthase II small subunit: ilvM (KFZ77_19135).
2. (S)-2-Acetolactate <=> 3-Hydroxy-3-methyl-2-oxobutanoic acid (R05071, EC 1.1.1.86). Catalysed by ketol-acid reductoisomerase: ilvC (KFZ77_19110).
3. 3-Hydroxy-3-methyl-2-oxobutanoic acid <=> (R)-2,3-Dihydroxy-3-methylbutanoate. (R)-2,3-Dihydroxy-3-methylbutanoate + NADP+ <=> 3-Hydroxy-3-methyl-2-oxobutanoic acid + NADPH + H+ (R04440, EC 1.1.1.86). Catalysed by ketol-acid reductoisomerase: ilvC.
* Alternative to steps 2-3: (S)-2-Acetolactate => (R)-2,3-Dihydroxy-3-methylbutanoate. (R)-2,3-Dihydroxy-3-methylbutanoate + NADP+ <=> (S)-2-Acetolactate + NADPH + H+ (R04439, EC 1.1.1.86). Catalysed by ketol-acid reductoisomerase: ilvC.
4. (R)-2,3-Dihydroxy-3-methylbutanoate => 3-Methyl-2-oxobutanoic acid. (R)-2,3-Dihydroxy-3-methylbutanoate <=> 3-Methyl-2-oxobutanoic acid + H2O (R04441, EC 4.2.1.9). Catalysed by dihydroxy-acid dehydratase: ilvD (KFZ77_19125).
5. 3-Methyl-2-oxobutanoic acid => L-Valine. L-Valine + 2-Oxoglutarate <=> 3-Methyl-2-oxobutanoic acid + L-Glutamate (R01214, EC 2.6.1.42). Catalysed by branched-chain amino acid aminotransferase: KFZ77_19130.
6. New starting compound: 2-Oxobutanoate => (S)-2-Aceto-2-hydroxybutanoate. Pyruvate + 2-Oxobutanoate <=> (S)-2-Aceto-2-hydroxybutanoate + CO2 (R08648, EC 2.2.1.6). Catalysed by acetolactate synthase I/II/III large subunit: ilvI, KFZ77_19140; acetolactate synthase I/III small subunit: ilvN; acetolactate synthase II small subunit: ilvM.
7. (S)-2-Aceto-2-hydroxybutanoate <=> (R)-3-Hydroxy-3-methyl-2-oxopentanoate (R05069, EC 1.1.1.86). Catalysed by ketol-acid reductoisomerase: ilvC.
8. (R)-3-Hydroxy-3-methyl-2-oxopentanoate <=> (R)-2,3-Dihydroxy-3-methylpentanoate. (R)-2,3-Dihydroxy-3-methylpentanoate + NADP+ <=> (R)-3-Hydroxy-3-methyl-2-oxopentanoate + NADPH + H+ (R05068, EC 1.1.1.86). Catalysed by ketol-acid reductoisomerase: ilvC.
9. (R)-2,3-Dihydroxy-3-methylpentanoate => (S)-3-Methyl-2-oxopentanoic acid. (R)-2,3-Dihydroxy-3-methylpentanoate <=> (S)-3-Methyl-2-oxopentanoic acid + H2O (R05070, EC 4.2.1.9). Catalysed by dihydroxy-acid dehydratase: ilvD.
10. (S)-3-Methyl-2-oxopentanoic acid => L-Isoleucine. L-Isoleucine + 2-Oxoglutarate <=> (S)-3-Methyl-2-oxopentanoic acid + L-Glutamate (R02199, EC 2.6.1.42). Catalysed by branched-chain amino acid aminotransferase: KFZ77_19130.

Reaction sequence 2:
1. 3-Methyl-2-oxobutanoic acid + Acetyl-CoA => alpha-Isopropylmalate. alpha-Isopropylmalate + CoA <=> Acetyl-CoA + 3-Methyl-2-oxobutanoic acid + H2O (R01213, EC 2.3.3.13). Catalysed by 2-isopropylmalate synthase: leuA (KFZ77_03430).
2. alpha-Isopropylmalate <=> (2R,3S)-3-Isopropylmalate. alpha-Isopropylmalate <=> 2-Isopropylmaleate + H2O (R03968, EC 4.2.1.33). Catalysed by 3-isopropylmalate/(R)-2-methylmalate dehydratase large subunit: leuC (KFZ77_03420); 3-isopropylmalate/(R)-2-methylmalate dehydratase small subunit: leuD (KFZ77_03415). Then: (2R,3S)-3-Isopropylmalate <=> 2-Isopropylmaleate + H2O (R04001, EC 4.2.1.33). Catalysed by 3-isopropylmalate/(R)-2-methylmalate dehydratase large subunit: leuC; 3-isopropylmalate/(R)-2-methylmalate dehydratase small subunit: leuD.
3. (2R,3S)-3-Isopropylmalate => 4-Methyl-2-oxopentanoate. (2R,3S)-3-Isopropylmalate + NAD+ <=> (2S)-2-Isopropyl-3-oxosuccinate + NADH + H+ (R04426, EC 1.1.1.85). Catalysed by 3-isopropylmalate dehydrogenase: leuB (KFZ77_03425). Then: 4-Methyl-2-oxopentanoate + CO2 <=> (2S)-2-Isopropyl-3-oxosuccinate (R01652). Non-enzymatic.

Reaction sequence 3 (genes listed for only part of it):
1. Pyruvate => (R)-2-Methylmalate. Reaction R07399. No gene is listed for this step.
2. (R)-2-Methylmalate => 2-Methylmaleate. (R)-2-Methylmalate <=> 2-Methylmaleate + H2O (R03896, EC 4.2.1.35). Catalysed by 3-isopropylmalate/(R)-2-methylmalate dehydratase large subunit: leuC; 3-isopropylmalate/(R)-2-methylmalate dehydratase small subunit: leuD.
3. 2-Methylmaleate => D-erythro-3-Methylmalate. 2-Methylmaleate + H2O <=> D-erythro-3-Methylmalate (R03898, EC 4.2.1.35). Catalysed by 3-isopropylmalate/(R)-2-methylmalate dehydratase large subunit: leuC; 3-isopropylmalate/(R)-2-methylmalate dehydratase small subunit: leuD.
4. D-erythro-3-Methylmalate => 2-Oxobutanoate. 2-Oxobutanoate + CO2 + NADH + H+ <=> D-erythro-3-Methylmalate + NAD+ (R00994, EC 1.1.1.85). Catalysed by 3-isopropylmalate dehydrogenase: leuB.

Further reactions:
* L-Threonine => 2-Oxobutanoate. L-Threonine <=> 2-Oxobutanoate + Ammonia (R00996, EC 4.3.1.19). Catalysed by threonine dehydratase: ilvA (KFZ77_19120).
* 3-Methyl-2-oxobutanoic acid <=> L-Valine. L-Valine + Pyruvate <=> 3-Methyl-2-oxobutanoic acid + L-Alanine (R01215, EC 2.6.1.66). Catalysed by valine--pyruvate aminotransferase: avtA (KFZ77_00610); alanine-synthesizing transaminase: alaA (KFZ77_13585).
* L-Leucine <=> 4-Methyl-2-oxopentanoate. L-Leucine + 2-Oxoglutarate <=> 4-Methyl-2-oxopentanoate + L-Glutamate (R01090, EC 2.6.1.42). Catalysed by branched-chain amino acid aminotransferase: KFZ77_19130.

Compounds on the reference map, across all species:
Pyruvate; Acetyl-CoA; 2-Oxobutanoate; L-Leucine; 3-Methyl-2-oxobutanoic acid; L-Valine; L-Threonine; 4-Methyl-2-oxopentanoate; L-Isoleucine; (S)-3-Methyl-2-oxopentanoic acid; 2-Methylmaleate; alpha-Isopropylmalate; (R)-2-Methylmalate; 2-Isopropylmaleate; 3-Hydroxy-3-methyl-2-oxobutanoic acid; (2S)-2-Isopropyl-3-oxosuccinate; (R)-2,3-Dihydroxy-3-methylbutanoate; (2R,3S)-3-Isopropylmalate; (S)-2-Aceto-2-hydroxybutanoate; (R)-2,3-Dihydroxy-3-methylpentanoate; (S)-2-Acetolactate; D-erythro-3-Methylmalate; (R)-3-Hydroxy-3-methyl-2-oxopentanoate

This pathway is Valine, leucine and isoleucine biosynthesis - Siccibacter colletis.
KEGG pathway scol00290
Class: Metabolism > Amino acid metabolism

Modules complete in this genome:
* Valine/isoleucine biosynthesis, pyruvate => valine / 2-oxobutanoate => isoleucine (M00019)
* Isoleucine biosynthesis, threonine => 2-oxobutanoate => isoleucine (M00570)
* Leucine biosynthesis, 2-oxoisovalerate => 2-oxoisocaproate (M00432)

Related pathways:
* Glycine, serine and threonine metabolism; Valine, leucine and isoleucine degradation; Pyruvate metabolism
